Organism: Physcomitrium patens
Source: MapMan bin assignment (PLAZA 5.0)

Genes assigned to this bin (2):
- LOC112273771 (protein BUD31 homolog 2)
- LOC112279913 (protein BUD31 homolog 2)

MapMan bin: RNA processing > pre-mRNA splicing > spliceosome-associated non-snRNP MOS4-associated complex (MAC) > associated components > component Bud31
Identifier: 16.2.5.2.9
Parent bin: RNA processing > pre-mRNA splicing > spliceosome-associated non-snRNP MOS4-associated complex (MAC) > associated components
